Complex: Predicted complex CCDC85A-ERCC6L-EYA1-EYA2 and others
Organism: Homo sapiens
Complex Portal accession: CPX-10755

Components:
EYA2 (Protein phosphatase EYA2, UniProt O00167)
SIX1 (Homeobox protein SIX1, UniProt Q15475)
ERCC6L (DNA excision repair protein ERCC-6-like, UniProt Q2NKX8)
CCDC85A (Coiled-coil domain-containing protein 85A, UniProt Q96PX6)
EYA1 (Protein phosphatase EYA1, UniProt Q99502)
EYA3 (Protein phosphatase EYA3, UniProt Q99504)
SIX2 (Homeobox protein SIX2, UniProt Q9NPC8)

hu.MAP: huMAP3_10131.1
Evidence: machine learning method evidence used in automatic assertion (ECO:0008004)